Organism: Neoasaia chiangmaiensis. Proteins placed by automatic annotation (unreviewed entries).

Sub-pathway: XMP from xanthine
Step 1 of 1: xanthine phosphoribosyltransferase (EC 2.4.2.22); hypoxanthine phosphoribosyltransferase (EC 2.4.2.8). Genes: gpt (A0U93_10110, A0A1U9KQV3)
  XMP + diphosphate = xanthine + 5-phospho-alpha-D-ribose 1-diphosphate [RHEA:10800]
  GMP + diphosphate = guanine + 5-phospho-alpha-D-ribose 1-diphosphate [RHEA:25424]
  IMP + diphosphate = hypoxanthine + 5-phospho-alpha-D-ribose 1-diphosphate [RHEA:17973]

Pathway: XMP biosynthesis via salvage pathway (purine metabolism) in Neoasaia chiangmaiensis.
